Pathway: One carbon pool by folate - Brochothrix campestris
KEGG pathway bcam00670
Organism: Brochothrix campestris (Prokaryotes > Bacteria > Bacilli > Brochothrix)
Projected from a reference pathway through KEGG orthologs, so not all of it need apply to this organism.
Only part of this genome's gene assignments is listed here.
Class: Metabolism > Metabolism of cofactors and vitamins

## Reactions
* L-Methionine => S-Adenosyl-L-methionine. Orthophosphate + Diphosphate + S-Adenosyl-L-methionine <=> ATP + L-Methionine + H2O (R00177, EC 2.5.1.6). Catalysed by S-adenosylmethionine synthetase: metK (ACJYYY_05370).
* Tetrahydrofolate <=> 5,10-Methylenetetrahydrofolate. [Protein]-S8-aminomethyldihydrolipoyllysine + Tetrahydrofolate <=> Dihydrolipoylprotein + 5,10-Methylenetetrahydrofolate + Ammonia (R04125, EC 2.1.2.10). Catalysed by glycine cleavage system T protein (aminomethyltransferase): gcvT (ACJYYY_04280).
* 5,10-Methenyltetrahydrofolate => Folinic acid. Folinic acid <=> 5,10-Methenyltetrahydrofolate + H2O (R02300, EC 2.1.2.10). Catalysed by glycine cleavage system T protein (aminomethyltransferase): gcvT.
